Transferases: transferring aldehyde or ketonic groups (EC 2.2) in the metabolic network rhea_DEIRA of Deinococcus radiodurans (strain ATCC 13939 / DSM 20539 / JCM 16871 / CCUG 27074 / LMG 4051 / NBRC 15346 / NCIMB 9279 / VKM B-1422 / R1)

- transaldolase: beta-D-fructose 6-phosphate + D-erythrose 4-phosphate <=> D-glyceraldehyde 3-phosphate + D-sedoheptulose 7-phosphate [generic compartment 1]. Genes: fsa. EC 2.2.1.2
- 1-deoxy-D-xylulose-5-phosphate synthase: D-glyceraldehyde 3-phosphate + H(+) + pyruvate <=> CO2 + 1-deoxy-D-xylulose 5-phosphate [generic compartment 1]. Genes: dxs. EC 2.2.1.7
